A KEGG organism pathway
Organism: Selenomonas oralis ATCC 33150 (Prokaryotes > Bacteria > other Bacillota > Selenomonadales)
Genes are placed on KEGG's reference pathway by orthology. The organism may not use every step.
Only part of this genome's gene assignments is listed here.

Genes
cybH (ACRTGH_06055): Ni/Fe-hydrogenase 1 B-type cytochrome subunit [K03620]

The pathway described above: Two-component system - Selenomonas oralis ATCC 33150
KEGG pathway sora02020
Class: Environmental Information Processing > Signal transduction
